D-Amino acid metabolism - Cellulophaga omnivescoria
KEGG pathway comn00470
Organism: Cellulophaga omnivescoria (Prokaryotes > Bacteria > Bacteroidota > Cellulophaga)
Projected from a reference pathway through KEGG orthologs, so not all of it need apply to this organism.
Class: Metabolism > Metabolism of other amino acids

Reactions:
- L-Alanine <=> D-Alanine (R00401, EC 5.1.1.1). Catalysed by alanine racemase: alr (PBN93_05805).
- D-Alanine => D-Alanyl-D-alanine. ATP + 2 D-Alanine <=> ADP + Orthophosphate + D-Alanyl-D-alanine (R01150, EC 6.3.2.4). Catalysed by D-alanine-D-alanine ligase: PBN93_02835.
- L-Aspartate <=> D-Aspartate (R00491, EC 5.1.1.13). Catalysed by aspartate racemase: PBN93_01905.
- D-Glutamine => D-Glutamate. D-Glutamine + H2O <=> D-Glutamate + Ammonia (R01579, EC 3.5.1.2). Catalysed by glutaminase: PBN93_01430.
- D-Glutamate => UDP-N-acetylmuramoyl-L-alanyl-D-glutamate. ATP + UDP-N-acetylmuramoyl-L-alanine + D-Glutamate <=> ADP + Orthophosphate + UDP-N-acetylmuramoyl-L-alanyl-D-glutamate (R02783, EC 6.3.2.9). Catalysed by UDP-N-acetylmuramoylalanine--D-glutamate ligase: murD (PBN93_10035).
- N-Acetyl-D-glutamate <=> N-Acetyl-L-glutamate (R13097, EC 5.1.1.25). Catalysed by L-Ala-D/L-Glu epimerase / N-acetyl-D-glutamate racemase: PBN93_12520.
- L-Glutamate <=> D-Glutamate (R00260, EC 5.1.1.3). Catalysed by glutamate racemase: murI (PBN93_09680).
- LL-2,6-Diaminoheptanedioate <=> meso-2,6-Diaminoheptanedioate (R02735, EC 5.1.1.7). Catalysed by diaminopimelate epimerase: dapF (PBN93_00035).
- meso-2,6-Diaminoheptanedioate => L-Lysine. meso-2,6-Diaminoheptanedioate <=> L-Lysine + CO2 (R00451, EC 4.1.1.20). Catalysed by diaminopimelate decarboxylase: lysA (PBN93_00505).

Compounds on the reference map, across all species:
Pyruvate; L-Glutamate; 2-Oxoglutarate; Oxaloacetate; Glycine; L-Alanine; L-Lysine; L-Aspartate; L-Arginine; L-Glutamine; L-Serine; L-Methionine; L-Ornithine; L-Phenylalanine; Acetaldehyde; L-Cysteine; D-Alanine; Putrescine; L-Histidine; L-Proline; Phenylpyruvate; L-Threonine; D-Glutamate; D-Aspartate; 5-Aminopentanoate; 2,5-Dioxopentanoate; D-Ornithine; N-Acetyl-L-glutamate; LL-2,6-Diaminoheptanedioate; meso-2,6-Diaminoheptanedioate; UDP-N-acetylmuramoyl-L-alanyl-D-glutamate; D-Lysine; D-Serine; D-Proline; D-Arginine; D-Cysteine; D-Glutamine; D-Threonine; D-Methionine; D-Alanyl-D-alanine; 5-Amino-2-oxopentanoic acid; Hydroxyproline; 4-Methylthio-2-oxobutanoic acid; Bacitracin; Cadaverine; D-Lombricine; 5-Oxo-D-proline; D-Phenylalanine; N-Phospho-D-lombricine; 6-Amino-2-oxohexanoate; 2-Amino-4-oxopentanoic acid; cis-4-Hydroxy-D-proline; 1-Pyrroline-2-carboxylate; 5-Guanidino-2-oxopentanoate; 5-D-Glutamyl-D-glutamyl-peptide; (2R,4S)-2,4-Diaminopentanoate; O-D-Alanyl-poly(ribitol phosphate); 1-Pyrroline-4-hydroxy-2-carboxylate; D-Alanyl-alanyl-poly(glycerolphosphate); (2R,5S)-2,5-Diaminohexanoate; N-Acetyl-D-phenylalanine; 2-Amino-5-oxohexanoate; Linatine; 2-Oxo-4-hydroxy-5-aminovalerate; Pyrrole-2-carboxylate; D-Histidine; Staphylopine; (2S)-2-Amino-4-{[(1R)-1-carboxy-2-(1H-imidazol-4-yl)ethyl]amino}butanoate; N-Acetyl-D-glutamate

Related pathways:
- Glycolysis / Gluconeogenesis; Citrate cycle (TCA cycle); Alanine, aspartate and glutamate metabolism; Glycine, serine and threonine metabolism; Cysteine and methionine metabolism; Lysine biosynthesis; Lysine degradation; Arginine and proline metabolism; Histidine metabolism; Phenylalanine metabolism; Peptidoglycan biosynthesis; Pyruvate metabolism
